Sulfur relay system - Orrella dioscoreae
KEGG pathway odi04122
Organism: Orrella dioscoreae (Prokaryotes > Bacteria > Betaproteobacteria > Orrella)
The steps and any description are KEGG's general ones. This genome's genes are matched to them by orthology.
Class: Genetic Information Processing > Folding, sorting and degradation

Ubiquitin and ubiquitin-like proteins (Ubls) are signalling messengers that control many cellular functions, such as cell proliferation, apoptosis, and DNA repair. It is suggested that Ub-protein modification evolved from prokaryotic sulfurtransfer systems. Molybdenum cofactor (Moco) and thiamin are sulfur-containing cofactors whose biosynthesis includes a key sulfur transfer step that uses unique sulfur carrier proteins, MoaD and ThiS. Ubiquitin, MoaD, and ThiS are all structurally related proteins whose C-termini are activated through adenylation by homologous E1-like enzymes. s2T biosynthesis may share similar chemistry with Moco and thiamin synthesis. In Saccharomyces cerevisiae, Urm1 and Uba4 function as part of a ubl protein conjugation system, though they have sequence homology to bacterial sulfur-transfer enzymes and the ability to function in sulfur transfer.

[Interactions and regulation (reference wiring, genes placed by orthology)]
Key: -> activation, -| inhibition, => induced expression, =| repressed expression, --- binding, -+- dissociation, ..> indirect effect, -/- lost interaction, ... state change.
ODI_R1888 [iscS] -> ODI_R2412 [TST]/ODI_R2935 [TST]/ODI_R3754 [TST]
ODI_R1888 [iscS] -> ODI_R1939 [tusA]
ODI_R3393 [moaD] --- ODI_R0471 [moeB]
ODI_R3393 [moaD] -> ODI_R3394 [MOCS2B]
ODI_R1888 [iscS] -> ODI_R0471 [moeB]

[Genes]
ODI_R1692: tRNA-uridine 2-sulfurtransferase [K00566; EC 2.8.1.13]
ODI_R2412: thiosulfate/3-mercaptopyruvate sulfurtransferase [K01011; EC 2.8.1.1, 2.8.1.2]
ODI_R2935: thiosulfate/3-mercaptopyruvate sulfurtransferase [K01011; EC 2.8.1.1, 2.8.1.2]
ODI_R3754: thiosulfate/3-mercaptopyruvate sulfurtransferase [K01011; EC 2.8.1.1, 2.8.1.2]
ODI_R3891: sulfur carrier protein [K03154]
ODI_R3394: molybdopterin synthase catalytic subunit [K03635; EC 2.8.1.12]
ODI_R3393: sulfur-carrier protein [K03636]
ODI_R3392: cyclic pyranopterin monophosphate synthase [K03637; EC 4.6.1.17]
ODI_R3395: molybdopterin adenylyltransferase [K03638; EC 2.7.7.75]
ODI_R3405: GTP 3',8-cyclase [K03639; EC 4.1.99.22]
ODI_R3295: molybdopterin adenylyltransferase [K03831; EC 2.7.7.75]
ODI_R1939: tRNA 2-thiouridine synthesizing protein A [K04085; EC 2.8.1.-]
ODI_R1888: cysteine desulfurase [K04487; EC 2.8.1.7]
ODI_R0471: molybdopterin-synthase adenylyltransferase [K21029; EC 2.7.7.80]
